MapMan bin: RNA processing > organelle machinery > post-transcriptional gene expression regulation > plastidial mRNA processing factor (SOT5)
Species: Beta vulgaris
Database: MapMan bin assignment (PLAZA 5.0)
Identifier: 16.11.5.10
Parent bin: RNA processing > organelle machinery > post-transcriptional gene expression regulation

Genes assigned to this bin (1):
- EL10Ac6g15330
